A KEGG organism pathway
Organism: Aliarcobacter trophiarum (Prokaryotes > Bacteria > Campylobacterota > Aliarcobacter)
Genes are placed on KEGG's reference pathway by orthology. The organism may not use every step.

Reaction sequence 1
Step 1: D-Fructose 6-phosphate + D-Glyceraldehyde 3-phosphate <=> D-Erythrose 4-phosphate + D-Xylulose 5-phosphate (R01067, EC 2.2.1.1). Catalysed by transketolase: tkt (ATR_0216).
Step 2: D-Erythrose 4-phosphate + D-Fructose 6-phosphate <=> Sedoheptulose 7-phosphate + D-Glyceraldehyde 3-phosphate. Sedoheptulose 7-phosphate + D-Glyceraldehyde 3-phosphate <=> D-Erythrose 4-phosphate + D-Fructose 6-phosphate (R08575, EC 2.2.1.2). Catalysed by transaldolase: tal (ATR_0178).
Step 3: Sedoheptulose 7-phosphate + D-Glyceraldehyde 3-phosphate <=> D-Ribose 5-phosphate + D-Xylulose 5-phosphate (R01641, EC 2.2.1.1). Catalysed by transketolase: tkt.
Step 4: D-Xylulose 5-phosphate <=> D-Ribulose 5-phosphate. D-Ribulose 5-phosphate <=> D-Xylulose 5-phosphate (R01529, EC 5.1.3.1). Catalysed by ribulose-phosphate 3-epimerase: rpe (ATR_0895).
Step 5: D-Ribulose 5-phosphate <=> D-Ribose 5-phosphate. D-Ribose 5-phosphate <=> D-Ribulose 5-phosphate (R01056, EC 5.3.1.6). Catalysed by ribose 5-phosphate isomerase B: rpiB (ATR_1550).

Reaction sequence 2 (genes listed for only part of it)
Step 1: beta-D-Glucose 6-phosphate => D-Glucono-1,5-lactone 6-phosphate. Reaction R02736 or R10907. No gene is listed for this step.
Step 2: D-Glucono-1,5-lactone 6-phosphate => 6-Phospho-D-gluconate. Reaction R02035. No gene is listed for this step.
Step 3: 6-Phospho-D-gluconate => D-Ribulose 5-phosphate. Reaction R01528 or R10221. No gene is listed for this step.
Step 4: D-Ribulose 5-phosphate <=> D-Xylulose 5-phosphate. Reaction R01529 (rpe), as in step 4 of reaction sequence 1.
Step 5: From the product of step 3: D-Ribulose 5-phosphate <=> D-Ribose 5-phosphate. Reaction R01056 (rpiB), as in step 5 of reaction sequence 1.
Step 6: D-Ribose 5-phosphate + D-Xylulose 5-phosphate <=> Sedoheptulose 7-phosphate + D-Glyceraldehyde 3-phosphate. Reaction R01641 (tkt), as in step 3 of reaction sequence 1.
Step 7: Sedoheptulose 7-phosphate + D-Glyceraldehyde 3-phosphate <=> D-Erythrose 4-phosphate + D-Fructose 6-phosphate. Reaction R08575 (tal), as in step 2 of reaction sequence 1.
Step 8: D-Erythrose 4-phosphate + D-Xylulose 5-phosphate <=> D-Fructose 6-phosphate + D-Glyceraldehyde 3-phosphate. Reaction R01067 (tkt), as in step 1 of reaction sequence 1.
Step 9: D-Fructose 6-phosphate <=> alpha-D-Glucose 6-phosphate. alpha-D-Glucose 6-phosphate <=> D-Fructose 6-phosphate (R13199, EC 5.3.1.9). Catalysed by glucose-6-phosphate isomerase: pgi (ATR_1516).
Step 10: alpha-D-Glucose 6-phosphate <=> beta-D-Glucose 6-phosphate (R02739, EC 5.3.1.9). Catalysed by glucose-6-phosphate isomerase: pgi.

Further reactions
D-Fructose 1,6-bisphosphate <=> D-Glyceraldehyde 3-phosphate. D-Fructose 1,6-bisphosphate <=> Glycerone phosphate + D-Glyceraldehyde 3-phosphate (R01068, EC 4.1.2.13). Catalysed by fructose-bisphosphate aldolase, class II: fbaA (ATR_1725).
D-Ribose 5-phosphate <=> 5-Phospho-alpha-D-ribose 1-diphosphate. ATP + D-Ribose 5-phosphate <=> AMP + 5-Phospho-alpha-D-ribose 1-diphosphate (R01049, EC 2.7.6.1). Catalysed by ribose-phosphate pyrophosphokinase: prs (ATR_1512).
D-Fructose 1,6-bisphosphate => D-Fructose 6-phosphate. D-Fructose 1,6-bisphosphate + H2O <=> D-Fructose 6-phosphate + Orthophosphate (R00762, EC 3.1.3.11). Catalysed by fructose-1,6-bisphosphatase I: fbp (ATR_0880).
alpha-D-Glucose 6-phosphate <=> beta-D-Fructose 6-phosphate (R02740, EC 5.3.1.9). Catalysed by glucose-6-phosphate isomerase: pgi.
alpha-D-Ribose 1-phosphate <=> D-Ribose 5-phosphate (R01057, EC 5.4.2.2). Catalysed by phosphomannomutase / phosphoglucomutase: ATR_1514.

Name of this pathway: Pentose phosphate pathway - Aliarcobacter trophiarum
KEGG pathway atp00030
Class: Metabolism > Carbohydrate metabolism

The pentose phosphate pathway is a process of glucose turnover that produces NADPH as reducing equivalents and pentoses as essential parts of nucleotides. There are two different phases in the pathway. One is irreversible oxidative phase in which glucose-6P is converted to ribulose-5P by oxidative decarboxylation, and NADPH is generated. The other is reversible non-oxidative phase in which phosphorylated sugars are interconverted to generate xylulose-5P, ribulose-5P, and ribose-5P. Phosphoribosyl pyrophosphate (PRPP) formed from ribose-5P is an activated compound used in the biosynthesis of histidine and purine/pyrimidine nucleotides. This pathway map also shows the Entner-Doudoroff pathway where 6-P-gluconate is dehydrated and then cleaved into pyruvate and glyceraldehyde-3P.

Modules complete in this genome
PRPP biosynthesis, ribose-5P => PRPP (M00005)
Pentose phosphate pathway, non-oxidative phase, fructose-6P => ribose-5P (M00007)
